Organism: Chara braunii
Source: MapMan bin assignment (PLAZA 5.0)

Genes assigned to this bin (1):
- CBR_g66757

MapMan bin: Coenzyme metabolism > chlorophyll metabolism > chlorophyll biosynthesis > de novo phytyl-diphosphate biosynthesis > geranylgeranyl reductase (CHLP)
Identifier: 7.13.1.8.1
Parent bin: Coenzyme metabolism > chlorophyll metabolism > chlorophyll biosynthesis > de novo phytyl-diphosphate biosynthesis
